Organism: Cucumis sativus
Source: MapMan bin assignment (MapMan store resource 536)

Genes assigned to this bin (1):
- csav3_5g033620

MapMan bin: Coenzyme metabolism > phylloquinone biosynthesis > multifunctional phylloquinone biosynthesis protein (PHYLLO)
Identifier: 7.14.3
Parent bin: Coenzyme metabolism > phylloquinone biosynthesis
